L-cysteine biosynthesis in Streptomyces cacaoi

Class: Amino-acid biosynthesis. Proteins placed by automatic annotation (unreviewed entries).

Sub-pathway: L-cysteine from L-homocysteine and L-serine
Step 1 of 2: cystathionine beta-synthase (EC 4.2.1.22). Genes: SCA03_18780 (A0A4Y3QXD6)
  L-homocysteine + L-serine = L,L-cystathionine + H2O [RHEA:10112]
